Pathway: Thiamine metabolism - Peribacillus simplex
KEGG pathway bsj00730
Organism: Peribacillus simplex (Prokaryotes > Bacteria > Bacilli > Peribacillus)
Projected from a reference pathway through KEGG orthologs, so not all of it need apply to this organism.
Class: Metabolism > Metabolism of cofactors and vitamins

## Thiamine salvage pathway, HMP/HET => TMP (module M00899, complete in this genome)
(1) 5-(2-Hydroxyethyl)-4-methylthiazole => 4-Methyl-5-(2-phosphooxyethyl)thiazole. ATP + 5-(2-Hydroxyethyl)-4-methylthiazole <=> ADP + 4-Methyl-5-(2-phosphooxyethyl)thiazole (R04448, EC 2.7.1.50). Catalysed by hydroxyethylthiazole kinase: UP17_06435.
(2) New starting compound: 4-Amino-5-hydroxymethyl-2-methylpyrimidine => 4-Amino-2-methyl-5-(phosphooxymethyl)pyrimidine. ATP + 4-Amino-5-hydroxymethyl-2-methylpyrimidine <=> ADP + 4-Amino-2-methyl-5-(phosphooxymethyl)pyrimidine (R03471, EC 2.7.1.49). Catalysed by hydroxymethylpyrimidine/phosphomethylpyrimidine kinase: UP17_06440.
(3) 4-Amino-2-methyl-5-(phosphooxymethyl)pyrimidine => 4-Amino-5-hydroxymethyl-2-methylpyrimidine diphosphate. ATP + 4-Amino-2-methyl-5-(phosphooxymethyl)pyrimidine <=> ADP + 4-Amino-5-hydroxymethyl-2-methylpyrimidine diphosphate (R04509, EC 2.7.4.7). Catalysed by hydroxymethylpyrimidine/phosphomethylpyrimidine kinase: UP17_06440.
(4) 4-Amino-5-hydroxymethyl-2-methylpyrimidine diphosphate + 4-Methyl-5-(2-phosphooxyethyl)thiazole => Thiamin monophosphate. 4-Amino-5-hydroxymethyl-2-methylpyrimidine diphosphate + 4-Methyl-5-(2-phosphooxyethyl)thiazole <=> Diphosphate + Thiamin monophosphate (R03223, EC 2.5.1.3). Catalysed by thiamine-phosphate pyrophosphorylase: UP17_06430.

## Thiamine biosynthesis, prokaryotes, AIR (+ DXP/glycine) => TMP/TPP (module M00895, partly present)
(1) Sulfur-carrier protein => Adenylyl-[sulfur-carrier protein]. Sulfur-carrier protein + ATP <=> Adenylyl-[sulfur-carrier protein] + Diphosphate (R07459, EC 2.7.7.73). Catalysed by sulfur carrier protein ThiS adenylyltransferase: UP17_10615, UP17_24460.
(2) Adenylyl-[sulfur-carrier protein] => Thiocarboxy-[sulfur-carrier protein]. [Enzyme]-S-sulfanylcysteine + Adenylyl-[sulfur-carrier protein] + Reduced acceptor <=> AMP + Thiocarboxy-[sulfur-carrier protein] + [Enzyme]-cysteine + Acceptor (R07461, EC 2.8.1.4). Catalysed by tRNA uracil 4-sulfurtransferase: UP17_18395.
(3) New starting compound: Glycine => Iminoglycine. Glycine + Oxygen <=> Iminoglycine + Hydrogen peroxide (R07463, EC 1.4.3.19). Catalysed by glycine oxidase: UP17_10600.
(4) 1-Deoxy-D-xylulose 5-phosphate + Iminoglycine + Thiocarboxy-[sulfur-carrier protein] => 2-[(2R,5Z)-2-Carboxy-4-methylthiazol-5(2H)-ylidene]ethyl phosphate. 1-Deoxy-D-xylulose 5-phosphate + Iminoglycine + Thiocarboxy-[sulfur-carrier protein] <=> 2-[(2R,5Z)-2-Carboxy-4-methylthiazol-5(2H)-ylidene]ethyl phosphate + Sulfur-carrier protein + 2 H2O (R10247, EC 2.8.1.10). Catalysed by thiazole synthase: UP17_10610.
(5) 2-[(2R,5Z)-2-Carboxy-4-methylthiazol-5(2H)-ylidene]ethyl phosphate <=> 2-(2-Carboxy-4-methylthiazol-5-yl)ethyl phosphate (R09977, EC 5.3.99.10). Catalysed by thiazole tautomerase (transcriptional regulator TenI): UP17_10595.
(6) New starting compound: Aminoimidazole ribotide => 4-Amino-2-methyl-5-(phosphooxymethyl)pyrimidine. Aminoimidazole ribotide + S-Adenosyl-L-methionine <=> 4-Amino-2-methyl-5-(phosphooxymethyl)pyrimidine + 5'-Deoxyadenosine + L-Methionine + Formate + CO (R03472, EC 4.1.99.17). Catalysed by phosphomethylpyrimidine synthase: UP17_04110.
(7) 4-Amino-2-methyl-5-(phosphooxymethyl)pyrimidine => 4-Amino-5-hydroxymethyl-2-methylpyrimidine diphosphate. Reaction R04509 (UP17_06440), as in step 3 of module M00899.
(8) 4-Amino-5-hydroxymethyl-2-methylpyrimidine diphosphate + 2-(2-Carboxy-4-methylthiazol-5-yl)ethyl phosphate => Thiamin monophosphate. 4-Amino-5-hydroxymethyl-2-methylpyrimidine diphosphate + 2-(2-Carboxy-4-methylthiazol-5-yl)ethyl phosphate <=> Thiamin monophosphate + Diphosphate + CO2 (R10712, EC 2.5.1.3). Catalysed by thiamine-phosphate pyrophosphorylase: UP17_06430.
(9) Thiamin monophosphate => Thiamin diphosphate. Reaction R00617. No gene is listed for this step.

## Further reactions
* Thiamin monophosphate => Thiamine. Thiamin monophosphate + H2O <=> Thiamine + Orthophosphate (R02135, EC 3.1.3.1, 3.1.3.100). Catalysed by alkaline phosphatase: UP17_22595; ribosome biogenesis GTPase / thiamine phosphate phosphatase: UP17_07540.
* Thiamine => Thiamin diphosphate. ATP + Thiamine <=> AMP + Thiamin diphosphate (R00619, EC 2.7.6.2). Catalysed by thiamine pyrophosphokinase: UP17_07550.
* Thiamin diphosphate => Thiamin monophosphate. Thiamin diphosphate + H2O <=> Thiamin monophosphate + Orthophosphate (R00615, EC 3.6.1.-). Catalysed by ribosome biogenesis GTPase / thiamine phosphate phosphatase: UP17_07540.
* Thiamin diphosphate => Thiamin triphosphate. Thiamin diphosphate + ADP <=> Thiamin triphosphate + AMP (R11319, EC 2.7.4.3). Catalysed by adenylate kinase: UP17_00795.
* Thiamine => 4-Amino-5-hydroxymethyl-2-methylpyrimidine + 5-(2-Hydroxyethyl)-4-methylthiazole. Thiamine + H2O <=> 4-Amino-5-hydroxymethyl-2-methylpyrimidine + 5-(2-Hydroxyethyl)-4-methylthiazole + H+ (R02133, EC 3.5.99.2). Catalysed by thiaminase (transcriptional activator TenA): UP17_10575, UP17_06450.
* 4-Amino-5-aminomethyl-2-methylpyrimidine => 4-Amino-5-hydroxymethyl-2-methylpyrimidine. 4-Amino-5-aminomethyl-2-methylpyrimidine + H2O <=> 4-Amino-5-hydroxymethyl-2-methylpyrimidine + Ammonia (R09993, EC 3.5.99.2). Catalysed by thiaminase (transcriptional activator TenA): UP17_10575, UP17_06450.
* D-Glyceraldehyde 3-phosphate + Pyruvate => 1-Deoxy-D-xylulose 5-phosphate. Pyruvate + D-Glyceraldehyde 3-phosphate <=> 1-Deoxy-D-xylulose 5-phosphate + CO2 (R05636, EC 2.2.1.7). Catalysed by 1-deoxy-D-xylulose-5-phosphate synthase: UP17_16070.
* [Enzyme]-cysteine + L-Cysteine => [Enzyme]-S-sulfanylcysteine. [Enzyme]-cysteine + L-Cysteine <=> [Enzyme]-S-sulfanylcysteine + L-Alanine (R07460, EC 2.8.1.7). Catalysed by cysteine desulfurase: UP17_17060, UP17_17485, UP17_18400, UP17_21120.

## Modules complete in this genome
* Thiamine salvage pathway, HMP/HET => TMP (M00899)
